Pyridoxine 5'-phosphate biosynthesis in Gramella jeungdoensis

Class: Cofactor biosynthesis. Proteins placed by automatic annotation (unreviewed entries).

Sub-pathway: pyridoxine 5'-phosphate from D-erythrose 4-phosphate
Step 3 of 5: phosphoserine transaminase (EC 2.6.1.52). Genes: serC (E2488_02020, A0A4Y8AXC5)
  4-(phosphooxy)-L-threonine + 2-oxoglutarate = (R)-3-hydroxy-2-oxo-4-phosphooxybutanoate + L-glutamate [RHEA:16573]
  O-phospho-L-serine + 2-oxoglutarate = 3-phosphooxypyruvate + L-glutamate [RHEA:14329]
Step 5 of 5: pyridoxine 5'-phosphate synthase (EC 2.6.99.2). Genes: pdxJ (E2488_13505, A0A4Y8APD5)
  3-amino-2-oxopropyl phosphate + 1-deoxy-D-xylulose 5-phosphate = pyridoxine 5'-phosphate + phosphate + 2 H2O + H(+) [RHEA:15265]
